Organism: Vanilla planifolia
Source: MapMan bin assignment (PLAZA 5.0)

Genes assigned to this bin (2):
- HPP92_021940
- HPP92_021966

MapMan bin: Vesicle trafficking > Golgi-ER retrograde trafficking > Coat protein I (COPI) coatomer machinery > coat protein complex > cargo adaptor F-subcomplex > subunit beta
Identifier: 22.2.1.1.4.1
Parent bin: Vesicle trafficking > Golgi-ER retrograde trafficking > Coat protein I (COPI) coatomer machinery > coat protein complex > cargo adaptor F-subcomplex
